ECM-receptor interaction - Mirounga angustirostris (Northern elephant seal)
KEGG pathway mano04512
Organism: Mirounga angustirostris (Northern elephant seal) (Eukaryotes > Animals > Mammals > Carnivora)
Derived from the reference map by orthology, which does not show that the pathway is active here.
Only part of this genome's gene assignments is listed here.
Class: Environmental Information Processing > Signaling molecules and interaction

[Interactions and regulation (reference wiring, genes placed by orthology)]
* Key: -> activation, -| inhibition, => induced expression, =| repressed expression, --- binding, -+- dissociation, ..> indirect effect, -/- lost interaction, ... state change.
* COL1A2 group (COL1A2, COL1A1, COL2A1, COL4A3, COL4A4, COL4A2, COL4A1, COL4A6, COL4A5, COL6A3, COL6A2, COL6A1, COL6A6, COL6A5, COL9A1, COL9A2, 123862939 [COL6A]) -> the complex of ITGB1 + ITGA1
* LAMC1 group (LAMC1, LAMB1, LAMA2, LAMA1, LAMA5, LAMA3, LAMA4, LAMB2, LAMB3, LAMB4, LAMC2, LAMC3) -> the complex of ITGB1 + ITGA1
* COL1A2 group -> the complex of ITGA2 + ITGB1
* LAMC1 group -> the complex of ITGA2 + ITGB1
* FN1 -> the complex of ITGA8 + ITGB1
* VTN -> the complex of ITGA8 + ITGB1
* TNXB group (TNXB, TNR, TNN, TNC) -> the complex of ITGA8 + ITGB1
* the complex of NPNT + FREM2/FREM1 + FRAS1 -> the complex of ITGA8 + ITGB1
* VTN -> the complex of ITGAV + ITGB3
* FN1 -> the complex of ITGAV + ITGB3
* VWF -> the complex of ITGAV + ITGB3
* SPP1 -> the complex of ITGAV + ITGB3
* IBSP -> the complex of ITGAV + ITGB3
* DMP1 -> the complex of ITGAV + ITGB3
* MEPE -> the complex of ITGAV + ITGB3
* COL1A2 group -> CD44
* CD44 is linked to Hyaluronic acid via Hyaluronic acid
* FN1 -> CD44
* LAMC1 group -> CD44
* COL1A2 group -> SDC1/SDC4
* FN1 -> SDC1/SDC4
* CHAD -> the complex of ITGA2 + ITGB1
* LAMC1 group -> the complex of ITGA3 + ITGB1
* RELN -> the complex of ITGA3 + ITGB1
* THBS1 -> the complex of ITGA3 + ITGB1
* COL1A2 group -> the complex of ITGA3 + ITGB1
* TNXB group -> the complex of ITGA9 + ITGB1
* SPP1 -> the complex of ITGA9 + ITGB1
* COL1A2 group -> the complex of ITGA9 + ITGB1
* LAMC1 group -> the complex of ITGA9 + ITGB1
* TNXB group -> the complex of ITGAV + ITGB3
* THBS1 -> the complex of ITGAV + ITGB3
* VTN -> the complex of ITGA2B + ITGB3
* FN1 -> the complex of ITGA2B + ITGB3
* VWF -> the complex of ITGA2B + ITGB3
* THBS1 -> the complex of ITGA2B + ITGB3
* THBS1 -> SDC1/SDC4
* TNXB group -> SDC1/SDC4
* LAMC1 group -> SV2C/SV2A/SV2B
* FN1 -> the complex of ITGA3 + ITGB1
* FN1 -> the complex of ITGA4 + ITGB1
* SPP1 -> the complex of ITGA4 + ITGB1
* COL1A2 group -> the complex of ITGA10 + ITGB1
* COL1A2 group -> the complex of ITGA11 + ITGB1
* FN1 -> the complex of ITGAV + ITGB1
* VTN -> the complex of ITGAV + ITGB5
* IBSP -> the complex of ITGAV + ITGB5
* SPP1 -> the complex of ITGAV + ITGB5
* FN1 -> the complex of ITGB6 + ITGAV
* THBS1 -> CD36
* VWF -> the complex of GP9 + GP1BB + GP1BA + GP5
* COL1A2 group -> RDH13
* FN1 -> the complex of ITGA5 + ITGB1
* LAMC1 group -> the complex of ITGA6 + ITGB1
* SPP1 -> the complex of ITGAV + ITGB1
* VTN -> the complex of ITGAV + ITGB1
* DSPP -> the complex of ITGAV + ITGB1
* TNXB group -> the complex of ITGB6 + ITGAV
* COL1A2 group -> the complex of ITGB8 + ITGAV
* FN1 -> the complex of ITGB8 + ITGAV
* LAMC1 group -> the complex of ITGB8 + ITGAV
* DSPP -> the complex of ITGB6 + ITGAV
* THBS1 -> CD47
* LAMC1 group -> the complex of ITGA7 + ITGB1
* FN1 -> the complex of ITGA4 + ITGB7
* VTN -> the complex of ITGB8 + ITGAV
* LAMC1 group -> the complex of ITGB4 + ITGA6
* HMMR/123845488 [HMMR] is linked to Hyaluronic acid via Hyaluronic acid

[Genes]
* VWF (123840196): von Willebrand factor [K03900]
* LAMC1 (123846157): laminin, gamma 1 [K05635]
* LAMB1 (123835704): laminin, beta 1 [K05636]
* LAMA2 (123836598): laminin, alpha 1/2 [K05637]
* LAMA1 (123853274): laminin, alpha 1/2 [K05637]
* FN1 (123838883): fibronectin 1 [K05717]
* ITGB1 (123844125): integrin beta 1 [K05719]
* COL1A2 (123835558): collagen type I alpha [K06236]
* COL1A1 (123854117): collagen type I alpha [K06236]
* COL4A3 (123838779): collagen type IV alpha [K06237]
* COL4A4 (123838783): collagen type IV alpha [K06237]
* COL4A2 (123839894): collagen type IV alpha [K06237]
* COL4A1 (123839896): collagen type IV alpha [K06237]
* COL4A6 (123848662): collagen type IV alpha [K06237]
* COL4A5 (123848670): collagen type IV alpha [K06237]
* COL6A3 (123838683): collagen type VI alpha [K06238]
* 123862939: collagen type VI alpha [K06238]
* COL6A2 (123863124): collagen type VI alpha [K06238]
* COL6A1 (123863126): collagen type VI alpha [K06238]
* COL6A6 (123863830): collagen type VI alpha [K06238]
* COL6A5 (123863833): collagen type VI alpha [K06238]
* LAMA5 (123851953): laminin, alpha 3/5 [K06240]
* LAMA3 (123852695): laminin, alpha 3/5 [K06240]
* LAMA4 (123836497): laminin, alpha 4 [K06241]
* LAMB2 (123833809): laminin, beta 2 [K06243]
* LAMB3 (123846080): laminin, beta 3 [K06244]
* LAMB4 (123835705): laminin, beta 4 [K06245]
* LAMC2 (123846158): laminin, gamma 2 [K06246]
* LAMC3 (123840724): laminin, gamma 3 [K06247]
* CHAD (123854124): chondroadherin [K06248]
* RELN (123835662): reelin [K06249; EC 3.4.21.-]
* SPP1 (123848411): secreted phosphoprotein 1 [K06250]
* VTN (123854311): vitronectin [K06251]
* TNXB (123837588): tenascin [K06252]
* TNR (123846212): tenascin [K06252]
* TNN (123846986): tenascin [K06252]
* TNC (123849941): tenascin [K06252]
* IBSP (123848414): integrin binding sialoprotein [K06253]
* AGRN (123860197): agrin [K06254]
* HSPG2 (123859992): basement membrane-specific heparan sulfate proteoglycan core protein [K06255]
* CD44 (123857235): CD44 antigen [K06256]
* SDC1 (123850856): syndecan 1 [K06257]
* SV2C (123859131): MFS transporter, VNT family, synaptic vesicle glycoprotein 2 [K06258]
* SV2A (123859165): MFS transporter, VNT family, synaptic vesicle glycoprotein 2 [K06258]
* SV2B (123860906): MFS transporter, VNT family, synaptic vesicle glycoprotein 2 [K06258]
* CD36 (123835636): CD36 antigen [K06259]
* GP5 (123834552): platelet glycoprotein V [K06260]
* GP1BA (123854583): platelet glycoprotein Ib alpha chain [K06261]
* GP1BB (123852805): platelet glycoprotein Ib beta chain [K06262]
* GP9 (123864028): platelet glycoprotein IX [K06263]
* RDH13 (123841246): platelet glycoprotein VI [K06264]
* CD47 (123863359): CD47 antigen (Rh-related antigen, integrin-associated signal transducer) [K06266]
* 123845488: hyaluronan-mediated motility receptor [K06267]
* HMMR (123862121): hyaluronan-mediated motility receptor [K06267]
* ITGA2B (123853925): integrin alpha 2B [K06476]
* ITGA1 (123835579): integrin alpha 1 [K06480]
* ITGA2 (123863698): integrin alpha 2 [K06481]
* ITGA3 (123854111): integrin alpha 3 [K06482]
* ITGA4 (123839055): integrin alpha 4 [K06483]
* ITGA5 (123843675): integrin alpha 5 [K06484]
* ITGA6 (123839295): integrin alpha 6 [K06485]
* ITGAV (123839040): integrin alpha V [K06487]
* ITGB3 (123853895): integrin beta 3 [K06493]
* ITGB4 (123853760): integrin beta 4 [K06525]
* ITGA7 (123843664): integrin alpha 7 [K06583]
* ITGA8 (123840473): integrin alpha 8 [K06584]
* ITGA9 (123863953): integrin alpha 9 [K06585]
* ITGA10 (123859179): integrin alpha 10 [K06586]
* ITGA11 (123862071): integrin alpha 11 [K06587]
* ITGB5 (123863462): integrin beta 5 [K06588]
* ITGB6 (123839368): integrin beta 6 [K06589]
* ITGB7 (123843715): integrin beta 7 [K06590]
* ITGB8 (123835500): integrin beta 8 [K06591]
* NPNT (123848340): nephronectin [K06824]
* COL9A1 (123837843): collagen type IX alpha [K08131]
* COL9A2 (123859745): collagen type IX alpha [K08131]
* SDC4 (123851824): syndecan 4 [K16338]
* THBS1 (123861355): thrombospondin 1 [K16857]
* COL2A1 (123839150): collagen type II alpha [K19719]
* DMP1 (123848413): dentin matrix acidic phosphoprotein 1 [K23328]
* FRAS1 (123848911): extracelluar matrix protein FRAS1 [K23379]
* FREM2 (123839667): FRAS1-related extracelluar matrix protein 1/2 [K23380]
* FREM1 (123849653): FRAS1-related extracelluar matrix protein 1/2 [K23380]
* DSPP (123848901): dentin sialophosphoprotein [K23573]
* MEPE (123848412): matrix extracellular phosphoglycoprotein [K26442]
